One subsystem of Minicystis-rosea (paromita98/RECONSTRUCTION-OF-GENOME-SCALE-METABOLIC-MODEL), a genome-scale metabolic model of Minicystis rosea: 3 reactions.

- Neu5Ac ⇌ Pyruvate + N-Acetyl-D-mannosamine in the cytosol. N-Acetylneuraminate pyruvate-lyase (N-acetyl-D-mannosamine-forming) (EC 4.1.3.3), no gene assigned. KEGG R01811; MetaNetX MNXR95296.
- 5-acetamido-3,5-dideoxy-D-glycero-alpha-D-galacto-non-2-ulopyranosonate ⇌ Pyruvate + N-Acetyl-D-mannosamine in the cytosol. N-Acetylneuraminate pyruvate-lyase (N-acetyl-D-mannosamine-forming) (EC 4.1.3.3), no gene assigned.
- 5-acetamido-3,5-dideoxy-D-glycero-beta-D-galacto-non-2-ulopyranosonate ⇌ Pyruvate + N-Acetyl-D-mannosamine in the cytosol. N-Acetylneuraminate pyruvate-lyase (N-acetyl-D-mannosamine-forming) (EC 4.1.3.3), no gene assigned.

Subsystem: N-acetylneuraminate and N-acetylmannosamine degradation I